Glycine biosynthesis in Paracoccus aurantiacus

Class: Amino-acid biosynthesis. Proteins placed by automatic annotation (unreviewed entries).

Sub-pathway: glycine from L-serine
Step 1 of 1: glycine hydroxymethyltransferase (EC 2.1.2.1). Genes: glyA (FQV27_04330, A0A5C6S9D1)
  (6R)-5,10-methylene-5,6,7,8-tetrahydrofolate + glycine + H2O = (6S)-5,6,7,8-tetrahydrofolate + L-serine [RHEA:15481]
